Pyruvate metabolism in Bacillus massilioanorexius AP8
Subsystem of AGORA2 Bacillus massilioanorexius AP8, a genome-scale metabolic model of Bacillus massilioanorexius AP8, version 2.01. It holds 17 reactions and 34 genes.

- Aminoacetaldehyde + H2O + NAD+ <=> Glycine + 2 H+ + NADH in the cytosol. aldehyde dehydrogenase (aminoacetaldehyde, nad[c]) (EC 1.2.1.3), encoded by BN349_RS03900 or BN349_RS02325 or BN349_RS07875 or BN349_RS09825 or BN349_RS20585 or BN349_RS05630.
- Acetaldehyde + CoA + NAD+ <=> Acetyl-CoA + H+ + NADH in the cytosol. acetaldehyde dehydrogenase (acetylating) (EC 1.2.1.10), encoded by BN349_RS08155 or BN349_RS23145.
- Acetyl-CoA + Carboxybiotin-carboxyl-carrier protein => Holocarboxylase (biotin covalent bound to Lys residue of apoC) + Malonyl-CoA in the cytosol. Acetyl-CoA:carbon-dioxide ligase (ADP-forming) (EC 6.4.1.2), encoded by (BN349_RS13690 or BN349_RS06005) and (BN349_RS13695 or BN349_RS06005).
- Acetyl-CoA + CO2 + Reduced ferredoxin <=> CoA + Oxidized ferredoxin + H+ + Pyruvate in the cytosol. Pyruvate-flavodoxin oxidoreductase (EC 1.2.7.-) (EC 1.2.7.1), encoded by BN349_RS11755 or BN349_RS11750 or BN349_RS11750 or BN349_RS11755.
- CoA + Pyruvate => Acetyl-CoA + Formate in the cytosol. pyruvate formate lyase (EC 2.3.1.54), encoded by BN349_RS16655 or BN349_RS16660.
- Acetyl-CoA + phosphate <=> Acetyl phosphate + CoA in the cytosol. phosphotransacetylase (EC 2.3.1.8), encoded by BN349_RS15620.
- Acetate + ATP <=> Acetyl phosphate + ADP in the cytosol. acetate kinase (EC 2.7.2.1), encoded by BN349_RS13780.
- CO2 + NADH + Succinyl-CoA => 2-Oxoglutarate + CoA + NAD+ in the cytosol. 2-Oxogluterate synthase (EC 1.2.4.2, 1.8.1.4, 2.3.1.61), encoded by BN349_RS08215 or BN349_RS08210.
- D-Glyceraldehyde + H+ + NADH <=> Glycerol + NAD+ in the cytosol. alcohol dehydrogenase (glycerol) (EC 1.1.1.1), encoded by BN349_RS08155 or BN349_RS14555 or BN349_RS23145 or BN349_RS10030 or BN349_RS14425 or BN349_RS05150.
- glycerone + Phosphoenolpyruvate => Dihydroxyacetone phosphate + Pyruvate in the cytosol. Dihydroxyacetone phosphotransferase (EC 2.7.1.121), encoded by BN349_RS21000 or BN349_RS21000 or BN349_RS20995 or BN349_RS20990.
- Dihydroxyacetone phosphate => methylglyoxal + phosphate in the cytosol. Methylglyoxal Synthase (EC 4.2.3.3), encoded by BN349_RS09180.
- H2O + (R)-S-lactoylglutathionate(1-) => Reduced glutathione + H+ + D-lactate in the cytosol. Hydroxyacylglutathione Hydrolase (EC 3.1.2.6), encoded by BN349_RS09890.
- H2O + (S)-lactaldehyde + NAD+ => 2 H+ + L-lactate + NADH in the cytosol. Lactaldehyde Dehydrogenase (EC 1.2.1.22), encoded by BN349_RS05385 and BN349_RS05385.
- 2 Ferricytochrome c + L-lactate => 2 Ferrocytochrome C + 2 H+ + Pyruvate in the cytosol. L-Lactate dehydrogenase, irreversible, encoded by BN349_RS04980 or BN349_RS16645 or BN349_RS01315 or BN349_RS12005.
- L-lactate + Ubiquinone-8 => Pyruvate + Ubiquinol-8 in the cytosol. L-Lactate dehydrogenase (ubiquinone) (EC 1.1.2.3), encoded by BN349_RS16645 or BN349_RS04980 or BN349_RS12005 or BN349_RS01315.
- L-lactate + Menaquinone 8 => Menaquinol 8 + Pyruvate in the cytosol. L-Lactate dehydrogenase (menaquinone) (EC 1.1.2.3), encoded by BN349_RS12005 or BN349_RS01315 or BN349_RS16645 or BN349_RS04980.
- L-malate + NADP+ => CO2 + NADPH + Pyruvate in the cytosol. Malic Enzyme (NADP) (EC 1.1.1.40), encoded by BN349_RS13705.

Genes: BN349_RS03900, BN349_RS02325, BN349_RS07875, BN349_RS09825, BN349_RS20585, BN349_RS05630, BN349_RS08155, BN349_RS23145, BN349_RS13690, BN349_RS06005, BN349_RS13695, BN349_RS13780, BN349_RS08215, BN349_RS08210, BN349_RS14555, BN349_RS10030, BN349_RS14425, BN349_RS05150, BN349_RS21000, BN349_RS20995, BN349_RS20990, BN349_RS09890, BN349_RS05385, BN349_RS04980, BN349_RS16645, BN349_RS01315, BN349_RS12005, BN349_RS13705, BN349_RS09180, BN349_RS16655, BN349_RS16660, BN349_RS11755, BN349_RS11750, BN349_RS15620